Pathway: Starch and sucrose metabolism - Humisphaera borealis
KEGG pathway hbs00500
Organism: Humisphaera borealis (Prokaryotes > Bacteria > Planctomycetota > Humisphaera)
Projected from a reference pathway through KEGG orthologs, so not all of it need apply to this organism.
Class: Metabolism > Carbohydrate metabolism

## Glycogen biosynthesis, glucose-1P => glycogen/starch (module M00854, complete in this genome)
Step 1: D-Glucose 1-phosphate => UDP-glucose. UTP + D-Glucose 1-phosphate <=> Diphosphate + UDP-glucose (R00289, EC 2.7.7.9). Catalysed by UTP--glucose-1-phosphate uridylyltransferase: galU (IPV69_06520), IPV69_25010.
Step 2: UDP-glucose => Amylose. UDP-glucose + Amylose <=> UDP + Amylose (R00292, EC 2.4.1.11). Catalysed by glycogen synthase: IPV69_11110; glycogen synthase: IPV69_02030, IPV69_05435.
Step 3: From the substrate of step 1: D-Glucose 1-phosphate => ADP-glucose. Reaction R00948. No gene is listed for this step.
Step 4: ADP-glucose => Amylose. Reaction R02421. No gene is listed for this step.
Step 5: Amylose <=> Starch (R02110, EC 2.4.1.18). Catalysed by 1,4-alpha-glucan branching enzyme: IPV69_13500, IPV69_18815.

## Trehalose biosynthesis, D-glucose-1P => trehalose (module M00565, partly present)
Step 1: D-Glucose 1-phosphate => ADP-glucose. Reaction R00948. No gene is listed for this step.
Step 2: ADP-glucose => Amylose. Reaction R02421. No gene is listed for this step.
Step 3: Amylose => Starch. Reaction R02110 (IPV69_13500, IPV69_18815), as in step 5 of module M00854.
Step 4: Starch => Maltodextrin. Starch + n H2O <=> (n+1) Maltodextrin (R11261, EC 3.2.1.68). Catalysed by isoamylase: glgX (IPV69_08275).
Step 5: Maltodextrin <=> 1-alpha-D-[(1->4)-alpha-D-Glucosyl](n-1)-alpha-D-glucopyranoside (R01824, EC 5.4.99.15). Catalysed by (1->4)-alpha-D-glucan 1-alpha-D-glucosylmutase: treY (IPV69_08285).
Step 6: 1-alpha-D-[(1->4)-alpha-D-Glucosyl](n-1)-alpha-D-glucopyranoside => alpha,alpha-Trehalose. 1-alpha-D-[(1->4)-alpha-D-Glucosyl](n-1)-alpha-D-glucopyranoside + H2O <=> alpha,alpha-Trehalose + Maltodextrin (R11256, EC 3.2.1.141). Catalysed by maltooligosyltrehalose trehalohydrolase: treZ (IPV69_08280).

## Glycogen degradation, glycogen => glucose-6P (module M00855, partly present)
Step 1: Starch => D-Glucose 1-phosphate. Starch + Orthophosphate <=> Amylose + D-Glucose 1-phosphate (R02111, EC 2.4.1.1). Catalysed by glycogen phosphorylase: IPV69_21295, glgP (IPV69_24925).
Step 2: D-Glucose 1-phosphate <=> D-Glucose 6-phosphate (R08639, EC 5.4.2.2). Catalysed by phosphoglucomutase: pgm (IPV69_05025).

## Further reactions
D-Glucose 1-phosphate => CDP-glucose. CTP + D-Glucose 1-phosphate <=> Diphosphate + CDP-glucose (R00956, EC 2.7.7.33). Catalysed by glucose-1-phosphate cytidylyltransferase: IPV69_07955.
D-Glucose => D-Glucose 6-phosphate. ATP + D-Glucose <=> ADP + D-Glucose 6-phosphate (R00299, EC 2.7.1.2). Catalysed by glucokinase: glk (IPV69_10345); glucokinase: IPV69_03915, IPV69_25950.
D-Glucose 6-phosphate <=> D-Fructose 6-phosphate (R00771, EC 5.3.1.9). Catalysed by glucose-6-phosphate isomerase: pgi (IPV69_11705).
alpha,alpha-Trehalose => alpha,alpha'-Trehalose 6-phosphate. alpha,alpha-Trehalose + Protein N(pi)-phospho-L-histidine <=> alpha,alpha'-Trehalose 6-phosphate + Protein histidine (R02780, EC 2.7.1.201). Catalysed by sugar PTS system EIIA component: IPV69_05885.
D-Glucose 1-phosphate + ADP-glucose => alpha-Maltose 1-phosphate. ADP-glucose + D-Glucose 1-phosphate <=> ADP + alpha-Maltose 1-phosphate (R11530, EC 2.4.1.342). Catalysed by alpha-maltose-1-phosphate synthase: IPV69_04530.
alpha-Maltose 1-phosphate => Amylose. alpha-Maltose 1-phosphate + Amylose(n) <=> Orthophosphate + Amylose(n+2) (R09994, EC 2.4.99.16). Catalysed by starch synthase (maltosyl-transferring): IPV69_23785.
Starch => D-Glucose. Starch + H2O <=> D-Glucose + Starch (R01790, EC 3.2.1.3). Catalysed by glucoamylase: IPV69_05180.
Starch <=> Dextrin + Maltose (R02112, EC 3.2.1.1). Catalysed by alpha-amylase: IPV69_20015.
Maltose => Maltose 6'-phosphate. Protein N(pi)-phospho-L-histidine + Maltose <=> Protein histidine + Maltose 6'-phosphate (R04111, EC 2.7.1.208). Catalysed by sugar PTS system EIIA component: IPV69_05885.
Dextrin => D-Glucose. Dextrin + H2O <=> D-Glucose + Dextrin (R01791, EC 3.2.1.3). Catalysed by glucoamylase: IPV69_05180.
Maltodextrin => Maltose. Maltodextrin + H2O <=> Maltose (R11262, EC 3.2.1.1). Catalysed by alpha-amylase: IPV69_20015.
D-Fructose => D-Fructose 6-phosphate. ATP + D-Fructose <=> ADP + D-Fructose 6-phosphate (R00760, EC 2.7.1.4). Catalysed by fructokinase: IPV69_03780.

## Modules complete in this genome
Glycogen biosynthesis, glucose-1P => glycogen/starch (M00854)
